L-cysteine biosynthesis in Chloropsis hardwickii

Class: Amino-acid biosynthesis. Proteins placed by automatic annotation (unreviewed entries).

Sub-pathway: L-cysteine from L-homocysteine and L-serine
Step 2 of 2: cystathionine gamma-lyase (EC 4.4.1.1); homocysteine desulfhydrase (EC 4.4.1.2). Genes: Cth_1 (CHLHAR_R15169, A0A850V9G2)
  L,L-cystathionine + H2O = 2-oxobutanoate + L-cysteine + NH4(+) [RHEA:14005]
  L-homocysteine + H2O = 2-oxobutanoate + hydrogen sulfide + NH4(+) + H(+) [RHEA:14501]
  L-homoserine = 2-oxobutanoate + NH4(+) [RHEA:24923]
  L-cysteine + H2O = hydrogen sulfide + pyruvate + NH4(+) + H(+) [RHEA:24931]
  L-selenocystathionine + H2O = L-selenocysteine + 2-oxobutanoate + NH4(+) [RHEA:31151]
Step 2 of 2: cystathionine gamma-lyase (EC 4.4.1.1); homocysteine desulfhydrase (EC 4.4.1.2). Genes: Cth_0 (CHLHAR_R15139, A0A850V321), Cysa (CHLHAR_R15246, A0A850V8D8)
  L,L-cystathionine + H2O = 2-oxobutanoate + L-cysteine + NH4(+) [RHEA:14005]
  L-homoserine = 2-oxobutanoate + NH4(+) [RHEA:24923]
  L-homocysteine + H2O = 2-oxobutanoate + hydrogen sulfide + NH4(+) + H(+) [RHEA:14501]
  L-cysteine + H2O = hydrogen sulfide + pyruvate + NH4(+) + H(+) [RHEA:24931]
  L-selenocystathionine + H2O = L-selenocysteine + 2-oxobutanoate + NH4(+) [RHEA:31151]
